Lelliottia_amnigena_S3_bc3__testmultiplegenomes_RAST_fbamodel_SEED_model (TheMEMOLab/SalmonMicrobialGenomeAtlas_SMGA): Galactose metabolism
Organism: Lelliottia amnigena
18 reactions and 21 genes.
The model file names no subsystems; reactions are grouped by the subsystem or pathway that their identifiers have in BiGG, VMH, KEGG or MetaCyc, so a group may be only a fragment of its pathway.

- D-Galactonate -> H2O + 2-Dehydro-3-deoxy-D-galactonate in the cytosol_0. D-Galactonate hydro-lyase (EC 4.2.1.6), encoded by Lelliottia_amnigena_S3_bc3__testmultiplegenomes.RAST.CDS.2545.
- ATP + 2-Dehydro-3-deoxy-D-galactonate -> ADP + H+ + 2-Dehydro-3-deoxy-D-galactonate 6-phosphate in the cytosol_0. ATP:2-dehydro-3-deoxy-galactonokinase (EC 2.7.1.178, 2.7.1.58), encoded by Lelliottia_amnigena_S3_bc3__testmultiplegenomes.RAST.CDS.2543.
- 2-Dehydro-3-deoxy-D-galactonate 6-phosphate <-> Pyruvate + Glyceraldehyde3-phosphate in the cytosol_0. 2 dehydro 3 deoxy D galactonate 6 phosphate D glyceraldehyde 3 phosphate lyase pyruvate forming (EC 4.1.2.21, 4.1.2.55), encoded by Lelliottia_amnigena_S3_bc3__testmultiplegenomes.RAST.CDS.2544.
- D-Tagatose 1,6-biphosphate <-> Glycerone-phosphate + Glyceraldehyde3-phosphate in the cytosol_0. D tagatose 1 6 bisphosphate D glyceraldehyde 3 phosphate lyase glycerone phosphate forming (EC 4.1.2.40), encoded by Lelliottia_amnigena_S3_bc3__testmultiplegenomes.RAST.CDS.1872 or Lelliottia_amnigena_S3_bc3__testmultiplegenomes.RAST.CDS.1878.
- UDP-glucose <-> UDP-galactose in the cytosol_0. UDPglucose 4-epimerase (EC 5.1.3.2), encoded by Lelliottia_amnigena_S3_bc3__testmultiplegenomes.RAST.CDS.3857 or Lelliottia_amnigena_S3_bc3__testmultiplegenomes.RAST.CDS.4748.
- UDP-glucose + D-Galactose 1-phosphate <-> UDP-galactose + Glucose-1-phosphate in the cytosol_0. UDPglucose:alpha-D-galactose-1-phosphate uridylyltransferase (EC 2.7.7.12), encoded by Lelliottia_amnigena_S3_bc3__testmultiplegenomes.RAST.CDS.3856.
- Dulcose + Protein N-pros-phosphohistidine <-> Galactitol 1-phosphate + Protein histidine in the cytosol_0. Protein-N(pai)-phosphohistidine:sugar N(pai)-phosphotransferase (EC 2.7.1.69), encoded by Lelliottia_amnigena_S3_bc3__testmultiplegenomes.RAST.CDS.1044 or (Lelliottia_amnigena_S3_bc3__testmultiplegenomes.RAST.CDS.2765 or Lelliottia_amnigena_S3_bc3__testmultiplegenomes.RAST.CDS.1045).
- H2O + N-Acetyl-D-galactosamine 6-phosphate <-> Acetate + D-Galactosamine 6-phosphate in the cytosol_0. N-Acetyl-D-galactosamine 6-phosphate amidohydrolase (EC 3.5.1.25), encoded by Lelliottia_amnigena_S3_bc3__testmultiplegenomes.RAST.CDS.3788.
- H2O + D-Galactosamine 6-phosphate <-> NH3 + H+ + D-Tagatose 6-phosphate in the cytosol_0. rxn11877 (EC 5.3.1.-), encoded by Lelliottia_amnigena_S3_bc3__testmultiplegenomes.RAST.CDS.1882.
- ATP + D-Tagatose 6-phosphate <-> ADP + H+ + D-Tagatose 1,6-biphosphate in the cytosol_0. ATP:D-tagatose-6-phosphate 1-phosphotransferase (EC 2.7.1.11, 2.7.1.144, 2.7.1.56), encoded by Lelliottia_amnigena_S3_bc3__testmultiplegenomes.RAST.CDS.2413 or (Lelliottia_amnigena_S3_bc3__testmultiplegenomes.RAST.CDS.4362 or Lelliottia_amnigena_S3_bc3__testmultiplegenomes.RAST.CDS.4363).
- H2O + Stachyose -> Galactose + Melitose in the cytosol_0. a-galactosidase (stachyose) (EC 3.2.1.22), encoded by Lelliottia_amnigena_S3_bc3__testmultiplegenomes.RAST.CDS.2441.
- H2O + Melibiose <-> D-Glucose + Galactose in the cytosol_0. melibiose galactohydrolase (EC 3.2.1.22), encoded by Lelliottia_amnigena_S3_bc3__testmultiplegenomes.RAST.CDS.2441.
- ATP + Galactose -> ADP + H+ + D-Galactose 1-phosphate in the cytosol_0. ATP:D-galactose 1-phosphotransferase (EC 2.7.1.6), encoded by Lelliottia_amnigena_S3_bc3__testmultiplegenomes.RAST.CDS.3855.
- UTP + D-Galactose 1-phosphate -> PPi + UDP-galactose in the cytosol_0. UTP alpha D galactose 1 phosphate uridylyltransferase (EC 2.7.7.10), encoded by Lelliottia_amnigena_S3_bc3__testmultiplegenomes.RAST.CDS.3856.
- H2O + Melitose -> Sucrose + Galactose in the cytosol_0. Raffinose galactohydrolase (EC 3.2.1.22), encoded by Lelliottia_amnigena_S3_bc3__testmultiplegenomes.RAST.CDS.2441.
- H2O + Sucrose -> D-Glucose + D-Fructose in the cytosol_0. sucrose glucohydrolase (EC 3.2.1.10, 3.2.1.20, 3.2.1.48), encoded by Lelliottia_amnigena_S3_bc3__testmultiplegenomes.RAST.CDS.4830.
- H2O + Melitose -> D-Fructose + Melibiose in the cytosol_0. Raffinose fructohydrolase (EC 3.2.1.26), encoded by Lelliottia_amnigena_S3_bc3__testmultiplegenomes.RAST.CDS.46 or Lelliottia_amnigena_S3_bc3__testmultiplegenomes.RAST.CDS.47.
- H2O + Manninotriose -> Galactose + Melibiose in the cytosol_0. rxn03838 (EC 3.2.1.22), encoded by Lelliottia_amnigena_S3_bc3__testmultiplegenomes.RAST.CDS.2441.